Protein pupylation in Streptomyces luteolifulvus

Class: Protein modification. Proteins placed by automatic annotation (unreviewed entries).

Other members. Genes: pafA (F7R91_00995, A0A6H9V881)
